Riboflavin biosynthesis in Terrabacter aerolatus

Class: Cofactor biosynthesis. Proteins placed by automatic annotation (unreviewed entries).

Sub-pathway: 2-hydroxy-3-oxobutyl phosphate from D-ribulose 5-phosphate
Step 1 of 1: 3,4-dihydroxy-2-butanone-4-phosphate synthase (EC 4.1.99.12); GTP cyclohydrolase II (EC 3.5.4.25). Genes: ribA (TAE01_36290, A0A512D5T0)
  D-ribulose 5-phosphate = (2S)-2-hydroxy-3-oxobutyl phosphate + formate + H(+) [RHEA:18457]
  GTP + 4 H2O = 2,5-diamino-6-hydroxy-4-(5-phosphoribosylamino)-pyrimidine + formate + 2 phosphate + 3 H(+) [RHEA:23704]

Sub-pathway: 5-amino-6-(D-ribitylamino)uracil from GTP
Step 1 of 4: GTP cyclohydrolase II (EC 3.5.4.25). Genes: ribA (TAE01_33220, A0A512D4X7)
  GTP + 4 H2O = 2,5-diamino-6-hydroxy-4-(5-phosphoribosylamino)-pyrimidine + formate + 2 phosphate + 3 H(+) [RHEA:23704]
Step 2 of 4: diaminohydroxyphosphoribosylaminopyrimidine deaminase (EC 3.5.4.26); 5-amino-6-(5-phosphoribosylamino)uracil reductase (EC 1.1.1.193). Genes: TAE01_36270 (A0A512D5W5)
  2,5-diamino-6-hydroxy-4-(5-phosphoribosylamino)-pyrimidine + H2O + H(+) = 5-amino-6-(5-phospho-D-ribosylamino)uracil + NH4(+) [RHEA:21868]
  5-amino-6-(5-phospho-D-ribitylamino)uracil + NADP(+) = 5-amino-6-(5-phospho-D-ribosylamino)uracil + NADPH + H(+) [RHEA:17845]

Sub-pathway: riboflavin from 2-hydroxy-3-oxobutyl phosphate and 5-amino-6-(D-ribitylamino)uracil
Step 1 of 2: 6,7-dimethyl-8-ribityllumazine synthase (EC 2.5.1.78). Genes: ribH (TAE01_36300, A0A512D6E0)
  (2S)-2-hydroxy-3-oxobutyl phosphate + 5-amino-6-(D-ribitylamino)uracil = 6,7-dimethyl-8-(1-D-ribityl)lumazine + phosphate + 2 H2O + H(+) [RHEA:26152]
